Pathway: FoxO signaling pathway - Canis lupus familiaris (dog)
KEGG pathway cfa04068
Organism: Canis lupus familiaris (dog) (Eukaryotes > Animals > Mammals > Carnivora)
Genes are placed on KEGG's reference pathway by orthology. The organism may not use every step.
Class: Environmental Information Processing > Signal transduction

The forkhead box O (FOXO) family of transcription factors regulates the expression of genes in cellular physiological events including apoptosis, cell-cycle control, glucose metabolism, oxidative stress resistance, and longevity. A central regulatory mechanism of FOXO proteins is phosphorylation by the serine-threonine kinase Akt/protein kinase B (Akt/PKB), downstream of phosphatidylinositol 3-kinase (PI3K), in response to insulin or several growth factors. Phosphorylation at three conserved residues results in the export of FOXO proteins from the nucleus to the cytoplasm, thereby decreasing expression of FOXO target genes. In contrast, the stress-activated c-Jun N-terminal kinase (JNK) and the energy sensing AMP-activated protein kinase (AMPK), upon oxidative and nutrient stress stimuli phosphorylate and activate FoxOs. Aside from PKB, JNK and AMPK, FOXOs are regulated by multiple players through several post-translational modifications, including phosphorylation, but also acetylation, methylation and ubiquitylation.

[Interactions and regulation (reference wiring, genes placed by orthology)]
* Key: -> activation, -| inhibition, => induced expression, =| repressed expression, --- binding, -+- dissociation, ..> indirect effect, -/- lost interaction, ... state change.
* TGFB1/TGFB2/TGFB3 -> TGFBR1/TGFBR2
* TGFBR1/TGFBR2 -> SMAD3
* ADP -> STK11
* STK11 -> PRKAA1 group (PRKAA1, PRKAA2, PRKAB2, PRKAB1, PRKAG2, PRKAG1, PRKAG3); FOXO1 group (FOXO1, FOXO3, FOXO4, FOXO6) (phosphorylation)
* PRKAA1 group -> FOXO1 group (phosphorylation)
* AMP -> STK11
* SMAD4 -> SMAD3
* MAPK9/MAPK8/MAPK10 -> FOXO1 group (phosphorylation)
* STK4 -> FOXO1 group (phosphorylation)
* NLK -| FOXO1 group (phosphorylation)
* IGF1 -> IGF1R
* IGF1R -> IRS1/IRS2/IRS4
* IRS1/IRS2/IRS4 -> PIK3CB group (PIK3CB, PIK3CA, PIK3CD, PIK3R1, PIK3R2, 100856339 [PIK3R1_2_3])
* PIK3CB group -> Phosphatidylinositol-3,4,5-trisphosphate
* Phosphatidylinositol-3,4,5-trisphosphate -> PDPK1
* PDPK1 -> CHUK/IKBKB; AKT3/AKT2/AKT1; SGK1/SGK2/SGK3 (phosphorylation)
* SGK1/SGK2/SGK3 -| FOXO1 group (phosphorylation)
* AKT3/AKT2/AKT1 -> CHUK/IKBKB (phosphorylation)
* AKT3/AKT2/AKT1 -| FOXO1 group (phosphorylation)
* CHUK/IKBKB -| FOXO1 group (phosphorylation)
* CHUK/IKBKB -| PTEN
* PTEN -| Phosphatidylinositol-3,4,5-trisphosphate (dephosphorylation)
* INS -> INSR
* INSR -> IRS1/IRS2/IRS4
* SETD7 -| FOXO1 group (methylation)
* L-Glutamate -> GRM1
* GRM1 --- HOMER3/HOMER1; AGAP2
* HOMER3/HOMER1 -> PIK3CB group (indirect effect)
* AGAP2 -> PIK3CB group (indirect effect)
* IL6 -> STAT3 (indirect effect)
* STAT3 -> FOXO1 group
* IL10 -> STAT3 (indirect effect)
* CSNK1E -> FOXO1 group (phosphorylation)
* MAPK14 group (MAPK14, MAPK11, MAPK12, MAPK13) -> FOXO1 group (phosphorylation)
* CDK2 -| FOXO1 group (phosphorylation)
* PRMT1 -> FOXO1 group (methylation)
* USP7 -| FOXO1 group
* FOXO1 group => CCNB1 group (CCNB1, CCNB2, CCNB3, 487020 [CCNB1]); CCND1/CCND2; CCNG2; CDKN2B; CDKN2D; CDKN1A; CDKN1B; RBL2; PLK1 group (PLK1, PLK2, PLK3, PLK4); GADD45A/GADD45G/GADD45B; FASLG; BCL2L11; TNFSF10; BCL6; BNIP3; ATG12; GABARAP/GABARAPL2/GABARAPL1; CAT; SOD2; ATM; PCK1/PCK2; G6PC1/G6PC2/G6PC3; IL7R; KLF2; S1PR4; RAG1/RAG2; FBXO32/FBXO25; DEPP1
* EGF -> EGFR
* EGFR -> GRB2
* GRB2 -> SOS2
* SOS2 -> HRAS/KRAS/NRAS
* HRAS/KRAS/NRAS -> BRAF/RAF1/ARAF
* BRAF/RAF1/ARAF -> MAP2K1/MAP2K2 (phosphorylation)
* MAP2K1/MAP2K2 -> MAPK3/MAPK1 (phosphorylation)
* MAPK3/MAPK1 -| FOXO1 group (phosphorylation)

[Genes]
* TNFSF10 (100174780): tumor necrosis factor ligand superfamily member 10 [K04721]
* EP300 (100684945): histone acetyltransferase p300 isoform X1 [K04498; EC 2.3.1.48]
* FOXO4 (100855644): forkhead box protein O4 [K12358]
* CDK2 (100855704): cyclin-dependent kinase 2 isoform X3 [K02206; EC 2.7.11.22]
* GADD45A (100855728): growth arrest and DNA damage-inducible protein GADD45 alpha isoform X2 [K04402]
* MAPK3 (100855877): mitogen-activated protein kinase 3 [K04371; EC 2.7.11.24]
* 100856339: phosphatidylinositol 3-kinase regulatory subunit gamma isoform X1 [K02649]
* PRKAB2 (100856379): 5'-AMP-activated protein kinase subunit beta-2 isoform X1 [K07199]
* FOXO6 (102151836): forkhead box protein O6 [K17847]
* KLF2 (111091360): Krueppel-like factor 2 [K17845]
* CDKN1B (403429): cyclin-dependent kinase inhibitor 1B [K06624]
* CAT (403474): catalase [K03781; EC 1.11.1.6]
* G6PC1 (403492): glucose-6-phosphatase [K01084; EC 3.1.3.9]
* PCK1 (403560): phosphoenolpyruvate carboxykinase, cytosolic [GTP] [K01596; EC 4.1.1.32]
* IL10 (403628): interleukin-10 precursor [K05443]
* SGK1 (403647): serine/threonine-protein kinase Sgk1 isoform X1 [K13302; EC 2.7.11.1]
* EGF (403657): pro-epidermal growth factor precursor [K04357]
* SLC2A4 (403673): solute carrier family 2, facilitated glucose transporter member 4 [K07191]
* MDM2 (403693): E3 ubiquitin-protein ligase Mdm2 [K06643; EC 2.3.2.27]
* HRAS (403735): GTPase HRas isoform 1 [K02833]
* PTEN (403832): phosphatidylinositol 3,4,5-trisphosphate 3-phosphatase and dual-specificity protein phosphatase PTEN [K01110; EC 3.1.3.16, 3.1.3.48, 3.1.3.67]
* MAPK14 (403856): mitogen-activated protein kinase 14 [K04441; EC 2.7.11.24]
* KRAS (403871): GTPase KRas isoform X1 [K07827]
* NRAS (403872): GTPase NRas [K07828]
* IL6 (403985): interleukin-6 precursor [K05405]
* TGFB1 (403998): transforming growth factor beta-1 proprotein isoform X1 [K13375]
* EGFR (404306): epidermal growth factor receptor isoform X1 [K04361; EC 2.7.10.1]
* IGF1R (442951): insulin-like growth factor 1 receptor isoform X1 [K05087; EC 2.7.10.1]
* AKT3 (442964): RAC-gamma serine/threonine-protein kinase isoform X8 [K04456; EC 2.7.11.1]
* FASLG (442968): tumor necrosis factor ligand superfamily member 6 [K04389]
* AKT2 (449021): RAC-beta serine/threonine-protein kinase [K04456; EC 2.7.11.1]
* CCND1 (449028): G1/S-specific cyclin-D1 [K04503]
* CCNB3 (449494): G2/mitotic-specific cyclin-B3 [K21771]
* CSNK1E (474510): casein kinase I isoform X1 [K08960; EC 2.7.11.1]
* ATG12 (474636): ubiquitin-like protein ATG12 isoform X2 [K08336]
* MAPK9 (474652): mitogen-activated protein kinase 9 isoform X4 [K04440; EC 2.7.11.24]
* CDKN1A (474890): cyclin-dependent kinase inhibitor 1 [K06625]
* FBXO32 (475091): F-box only protein 32 [K10305]
* PLK3 (475380): serine/threonine-protein kinase PLK3 [K08862; EC 2.7.11.21]
* BRAF (475526): serine/threonine-protein kinase B-raf isoform X1 [K04365; EC 2.7.11.1]
* PRKAG2 (475546): 5'-AMP-activated protein kinase subunit gamma-2 isoform X1 [K07200]
* SETD7 (476079): histone-lysine N-methyltransferase SETD7 [K11431; EC 2.1.1.364]
* PLK4 (476087): serine/threonine-protein kinase PLK4 isoform X2 [K08863; EC 2.7.11.21]
* SMAD4 (476196): mothers against decapentaplegic homolog 4 isoform X2 [K04501]
* SOD2 (476258): superoxide dismutase [Mn], mitochondrial [K04564; EC 1.15.1.1]
* PRMT1 (476411): protein arginine N-methyltransferase 1 isoform X3 [K11434; EC 2.1.1.319]
* TGFBR2 (477039): TGF-beta receptor type-2 isoform X2 [K04388; EC 2.7.11.30]
* PIK3CB (477085): phosphatidylinositol 4,5-bisphosphate 3-kinase catalytic subunit beta isoform [K00922; EC 2.7.1.153]
* STK4 (477240): serine/threonine-protein kinase 4 isoform X2 [K04411]
* FOXO1 (477295): forkhead box protein O1 [K07201]
* MAPK1 (477575): mitogen-activated protein kinase 1 [K04371; EC 2.7.11.24]
* MAPK8 (477746): mitogen-activated protein kinase 8 isoform X1 [K04440; EC 2.7.11.24]
* DEPP1 (477754): protein DEPP1 [K27679]
* CHUK (477796): inhibitor of nuclear factor kappa-B kinase subunit alpha isoform X3 [K04467; EC 2.7.11.10]
* PLK2 (478063): serine/threonine-protein kinase PLK2 [K08861; EC 2.7.11.21]
* RBL2 (478127): retinoblastoma-like protein 2 isoform X2 [K16332]
* CCNB2 (478324): G2/mitotic-specific cyclin-B2 [K21770]
* MAP2K1 (478347): dual specificity mitogen-activated protein kinase kinase 1 [K04368; EC 2.7.12.2]
* CCNG2 (478442): cyclin-G2 [K10146]
* MAPK10 (478464): mitogen-activated protein kinase 10 isoform X1 [K04440; EC 2.7.11.24]
* PRKAA1 (479351): 5'-AMP-activated protein kinase catalytic subunit alpha-1 isoform X1 [K07198; EC 2.7.11.31]
* ATM (479450): serine-protein kinase ATM [K04728; EC 2.7.11.1]
* GABARAP (479479): gamma-aminobutyric acid receptor-associated protein [K08341]
* GABARAPL2 (479646): gamma-aminobutyric acid receptor-associated protein-like 2 isoform X1 [K08341]
* USP7 (479854): ubiquitin carboxyl-terminal hydrolase 7 isoform X2 [K11838; EC 3.4.19.12]
* CREBBP (479866): CREB-binding protein isoform X8 [K04498; EC 2.3.1.48]
* PDPK1 (479875): 3-phosphoinositide-dependent protein kinase 1 isoform X3 [K06276; EC 2.7.11.1]
* PCK2 (480255): phosphoenolpyruvate carboxykinase [GTP], mitochondrial [K01596; EC 4.1.1.32]
* AGAP2 (481130): arf-GAP with GTPase, ANK repeat and PH domain-containing protein 2 isoform X2 [K17848]
* CDKN2B (481563): cyclin-dependent kinase 4 inhibitor B [K04685]
* TGFBR1 (481628): TGF-beta receptor type-1 isoform X1 [K04674; EC 2.7.11.30]
* FOXO3 (481954): forkhead box protein O3 [K09408]
* IKBKB (482839): inhibitor of nuclear factor kappa-B kinase subunit beta isoform X1 [K07209; EC 2.7.11.10]
* GRB2 (483312): growth factor receptor-bound protein 2 [K04364]
* RAG2 (483419): V(D)J recombination-activating protein 2 [K10988]
* RAG1 (483420): V(D)J recombination-activating protein 1 [K10628; EC 2.3.2.27]
* INS (483665): insulin precursor [K04526]
* GRM1 (484024): metabotropic glutamate receptor 1 isoform X2 [K04603]
* GADD45G (484198): growth arrest and DNA damage-inducible protein GADD45 gamma [K04402]
* RAF1 (484648): RAF proto-oncogene serine/threonine-protein kinase isoform X1 [K04366; EC 2.7.11.1]
* HOMER3 (484813): homer protein homolog 3 isoform X1 [K15010]
* INSR (484990): insulin receptor isoform X3 [K04527; EC 2.7.10.1]
* GADD45B (485069): growth arrest and DNA damage-inducible protein GADD45 beta [K04402]
* STK11 (485088): serine/threonine-protein kinase STK11 isoform X1 [K07298; EC 2.7.11.1]
* IRS2 (485548): insulin receptor substrate 2 isoform X8 [K07187]
* IRS1 (486148): insulin receptor substrate 1 [K16172]
* PRKAB1 (486295): 5'-AMP-activated protein kinase subunit beta-1 [K07199]
* PRKAG1 (486559): 5'-AMP-activated protein kinase subunit gamma-1 isoform X1 [K07200]
* SGK3 (486981): serine/threonine-protein kinase Sgk3 [K13304; EC 2.7.11.1]
* 487020: LOW QUALITY PROTEIN: G2/mitotic-specific cyclin-B1-like [K05868]
* PIK3R1 (487235): phosphatidylinositol 3-kinase regulatory subunit alpha isoform X1 [K02649]
* PIK3CA (488084): phosphatidylinositol 4,5-bisphosphate 3-kinase catalytic subunit alpha isoform [K00922; EC 2.7.1.153]
* BCL6 (488124): B-cell lymphoma 6 protein [K15618]
* G6PC2 (488389): glucose-6-phosphatase 2 [K01084; EC 3.1.3.9]
* PRKAG3 (488526): 5'-AMP-activated protein kinase subunit gamma-3 isoform X1 [K07200]
* TGFB2 (488596): transforming growth factor beta-2 proprotein isoform X3 [K13376]
* HOMER1 (488933): homer protein homolog 1 isoform X3 [K15010]
* SIRT1 (489012): NAD-dependent protein deacetylase sirtuin-1 isoform X2 [K11411; EC 2.3.1.286]
* SKP2 (489228): S-phase kinase-associated protein 2 isoform X5 [K03875]
* PRKAA2 (489571): 5'-AMP-activated protein kinase catalytic subunit alpha-2 isoform X2 [K07198; EC 2.7.11.31]
* PIK3CD (489644): phosphatidylinositol 4,5-bisphosphate 3-kinase catalytic subunit delta isoform isoform X3 [K00922; EC 2.7.1.153]
* PLK1 (489971): serine/threonine-protein kinase PLK1 [K06631; EC 2.7.11.21]
* FOXG1 (490636): forkhead box protein G1 [K09385]
* SOS2 (490682): son of sevenless homolog 2 isoform X1 [K03099]
* TGFB3 (490796): transforming growth factor beta-3 proprotein [K13377]
* AKT1 (490878): RAC-alpha serine/threonine-protein kinase [K04456; EC 2.7.11.1]
* G6PC3 (490942): glucose-6-phosphatase 3 isoform X1 [K01084; EC 3.1.3.9]
* STAT3 (490967): signal transducer and activator of transcription 3 isoform X1 [K04692]
* NLK (491160): serine/threonine-protein kinase NLK [K04468; EC 2.7.11.24]
* ARAF (491857): serine/threonine-protein kinase A-Raf [K08845; EC 2.7.11.1]
* IRS4 (492059): insulin receptor substrate 4 [K17446]
* MAPK11 (607019): mitogen-activated protein kinase 11 isoform X2 [K04441; EC 2.7.11.24]
* MAPK12 (607023): mitogen-activated protein kinase 12 isoform X1 [K04441; EC 2.7.11.24]
* BNIP3 (607408): BCL2/adenovirus E1B 19 kDa protein-interacting protein 3 isoform X2 [K15464]
* FBXO25 (608099): F-box only protein 25 isoform X1 [K10305]
* CCNB1 (608420): G2/mitotic-specific cyclin-B1 [K05868]
* PIK3R2 (609956): phosphatidylinositol 3-kinase regulatory subunit beta [K02649]
* IGF1 (610255): insulin-like growth factor I precursor [K05459]
* SGK2 (610835): serine/threonine-protein kinase Sgk2 isoform X12 [K13303; EC 2.7.11.1]
* SMAD3 (610902): mothers against decapentaplegic homolog 3 [K23605]
* CDKN2D (611216): cyclin-dependent kinase 4 inhibitor D [K06623]
* CCND2 (611782): G1/S-specific cyclin-D2 [K10151]
* MAP2K2 (611939): dual specificity mitogen-activated protein kinase kinase 2 [K04369; EC 2.7.12.2]
* S1PR4 (612082): sphingosine 1-phosphate receptor 4 [K04293]
* IL7R (612582): interleukin-7 receptor subunit alpha isoform X2 [K05072]
* MAPK13 (612821): mitogen-activated protein kinase 13 [K04441; EC 2.7.11.24]
* BCL2L11 (612867): bcl-2-like protein 11 isoform X4 [K16341]
* GABARAPL1 (612919): gamma-aminobutyric acid receptor-associated protein-like 1 [K08341]

[Compounds on the reference map, across all species]
ADP; AMP; L-Glutamate; D-Glucose; Phosphatidylinositol-3,4,5-trisphosphate

[Related pathways]
* Glycolysis / Gluconeogenesis; Citrate cycle (TCA cycle); Oxidative phosphorylation; MAPK signaling pathway; Cell cycle; Ubiquitin mediated proteolysis; Autophagy - animal; PI3K-Akt signaling pathway; Apoptosis; TGF-beta signaling pathway; JAK-STAT signaling pathway; Insulin signaling pathway

[References]
* Glauser DA and Schlegel W. The emerging role of FOXO transcription factors in pancreatic beta cells. J Endocrinol 193:195-207 (2007) doi:10.1677/JOE-06-0191
* van der Horst A and Burgering BM. Stressing the role of FoxO proteins in lifespan and disease. Nat Rev Mol Cell Biol 8:440-50 (2007) doi:10.1038/nrm2190
* Zhang X et al. Akt, FoxO and regulation of apoptosis. Biochim Biophys Acta 1813:1978-86 (2011) doi:10.1016/j.bbamcr.2011.03.010
* Eijkelenboom A and Burgering BM. FOXOs: signalling integrators for homeostasis maintenance. Nat Rev Mol Cell Biol 14:83-97 (2013) doi:10.1038/nrm3507
* Daitoku H and Fukamizu A. FOXO transcription factors in the regulatory networks of longevity. J Biochem 141:769-74 (2007) doi:10.1093/jb/mvm104
* Hedrick SM. The cunning little vixen: Foxo and the cycle of life and death. Nat Immunol 10:1057-63 (2009) doi:10.1038/ni.1784
* Coffer PJ and Burgering BM. Forkhead-box transcription factors and their role in the immune system. Nat Rev Immunol 4:889-99 (2004) doi:10.1038/nri1488
* Ro SH et al. FoxOs in neural stem cell fate decision. Arch Biochem Biophys 534:55-63 (2013) doi:10.1016/j.abb.2012.07.017
* Maiese K et al. OutFOXOing disease and disability: the therapeutic potential of targeting FoxO proteins. Trends Mol Med 14:219-27 (2008) doi:10.1016/j.molmed.2008.03.002
* Hagenbuchner J and Ausserlechner MJ. Mitochondria and FOXO3: breath or die. Front Physiol 4:147 (2013) doi:10.3389/fphys.2013.00147
* Maiese K et al. "Sly as a FOXO": new paths with Forkhead signaling in the brain. Curr Neurovasc Res 4:295-302 (2007) doi:10.2174/156720207782446306
* Oh HM et al. STAT3 protein interacts with Class O Forkhead transcription factors in the cytoplasm and regulates nuclear/cytoplasmic localization of FoxO1 and FoxO3a proteins in CD4(+) T cells. J Biol Chem 287:30436-43 (2012) doi:10.1074/jbc.M112.359661
* Huang H and Tindall DJ. Regulation of FOXO protein stability via ubiquitination and proteasome degradation. Biochim Biophys Acta 1813:1961-4 (2011) doi:10.1016/j.bbamcr.2011.01.007
* Greer EL and Brunet A. FOXO transcription factors at the interface between longevity and tumor suppression. Oncogene 24:7410-25 (2005) doi:10.1038/sj.onc.1209086
* Seoane J et al. Integration of Smad and forkhead pathways in the control of neuroepithelial and glioblastoma cell proliferation. Cell 117:211-23 (2004) doi:10.1016/S0092-8674(04)00298-3
* Yamagata K et al. Arginine methylation of FOXO transcription factors inhibits their phosphorylation by Akt. Mol Cell 32:221-31 (2008) doi:10.1016/j.molcel.2008.09.013
* van der Horst A et al. FOXO4 transcriptional activity is regulated by monoubiquitination and USP7/HAUSP. Nat Cell Biol 8:1064-73 (2006) doi:10.1038/ncb1469
* Zhang Y et al. FoxO family members in cancer. Cancer Biol Ther 12:253-9 (2011) doi:10.4161/cbt.12.4.15954
* Van Der Heide LP et al. The ins and outs of FoxO shuttling: mechanisms of FoxO translocation and transcriptional regulation. Biochem J 380:297-309 (2004) doi:10.1042/BJ20040167
